Organism: Pseudopedobacter saltans DSM 12145, genome GCF_000190735.1 (Bacteroidota); 8 of 10 orthologous groups of one pathway present.

- ThrA, Homoserine dehydrogenase (COG0460; EC 1.1.1.3): PEDSA_RS05775 (WP_013632225.1, 399 aa), PEDSA_RS17075 (WP_013634414.1, 816 aa)
  (1) L-homoserine + NAD(+) = L-aspartate 4-semialdehyde + NADH + H(+). (2) L-homoserine + NADP(+) = L-aspartate 4-semialdehyde + NADPH + H(+)
- MetA, Homoserine O-succinyltransferase (COG1897; EC 2.3.1.46): PEDSA_RS13395 (WP_013633687.1, 315 aa)
  L-homoserine + succinyl-CoA = O-succinyl-L-homoserine + CoA
- MetC, Cystathionine gamma-synthase (COG0626; EC 2.5.1.48): PEDSA_RS01200 (WP_013631322.1, 390 aa), PEDSA_RS05760 (WP_013632222.1, 370 aa)
  O-succinyl-L-homoserine + L-cysteine = L,L-cystathionine + succinate + H(+)
- MET17, O-acetylhomoserine sulfhydrylase (COG2873; EC 2.5.1.49): PEDSA_RS05770 (WP_013632224.1, 433 aa)
  O-acetyl-L-homoserine + methanethiol = L-methionine + acetate + H(+)
- MetE, Methionine synthase II (cobalamin-independent) (COG0620; EC 2.1.1.14): PEDSA_RS04955 (WP_013632061.1, 768 aa)
  5-methyltetrahydropteroyltri-L-glutamate + L-homocysteine = tetrahydropteroyltri-L-glutamate + L-methionine
- MetH1, Methionine synthase I (cobalamin-dependent), methyltransferase domain (COG0646; EC 2.1.1.13): PEDSA_RS17170 (WP_013634433.1, 1216 aa)
  (6S)-5-methyl-5,6,7,8-tetrahydrofolate + L-homocysteine = (6S)-5,6,7,8-tetrahydrofolate + L-methionine
- MetH2, Methionine synthase I, cobalamin-binding domain (COG1410; EC 2.1.1.13): PEDSA_RS17170 (WP_013634433.1, 1216 aa)
  (6S)-5-methyl-5,6,7,8-tetrahydrofolate + L-homocysteine = (6S)-5,6,7,8-tetrahydrofolate + L-methionine
- MetK, S-adenosylmethionine synthetase (COG0192; EC 2.5.1.6): PEDSA_RS14940 (WP_013633994.1, 418 aa)
  L-methionine + ATP + H2O = S-adenosyl-L-methionine + phosphate + diphosphate
Not found in this genome: MET2 (COG2021), MetK2 (COG1812)

Pathway or system: Methionine biosynthesis.
